Starch and sucrose metabolism - Superficieibacter sp. HKU1
KEGG pathway supe00500
Organism: Superficieibacter sp. HKU1 (Prokaryotes > Bacteria > Enterobacteria > Superficieibacter)
The steps and any description are KEGG's general ones. This genome's genes are matched to them by orthology.
Class: Metabolism > Carbohydrate metabolism

## Glycogen biosynthesis, glucose-1P => glycogen/starch (module M00854, complete in this genome)
Step 1: D-Glucose 1-phosphate => UDP-glucose. UTP + D-Glucose 1-phosphate <=> Diphosphate + UDP-glucose (R00289, EC 2.7.7.9). Catalysed by UTP--glucose-1-phosphate uridylyltransferase: galU (P0H77_12110), galF (P0H77_13810).
Step 2: UDP-glucose => Amylose. Reaction R00292. No gene is listed for this step.
Step 3: From the substrate of step 1: D-Glucose 1-phosphate => ADP-glucose. ATP + D-Glucose 1-phosphate <=> Diphosphate + ADP-glucose (R00948, EC 2.7.7.27). Catalysed by glucose-1-phosphate adenylyltransferase: glgC (P0H77_01860).
Step 4: ADP-glucose => Amylose. ADP-glucose + Amylose <=> ADP + Amylose (R02421, EC 2.4.1.21). Catalysed by starch synthase: glgA (P0H77_01865).
Step 5: Amylose <=> Starch (R02110, EC 2.4.1.18). Catalysed by 1,4-alpha-glucan branching enzyme: glgB (P0H77_01850).

## Glycogen degradation, glycogen => glucose-6P (module M00855, complete in this genome)
Step 1: Starch => D-Glucose 1-phosphate. Starch + Orthophosphate <=> Amylose + D-Glucose 1-phosphate (R02111, EC 2.4.1.1). Catalysed by glycogen phosphorylase: glgP (P0H77_01870), malP (P0H77_01920); 4-alpha-glucanotransferase: malQ (P0H77_01925); glycogen debranching enzyme: glgX (P0H77_01855).
Step 2: D-Glucose 1-phosphate <=> D-Glucose 6-phosphate (R08639, EC 5.4.2.2). Catalysed by phosphoglucomutase: pgm (P0H77_07530).

## Trehalose biosynthesis, D-glucose-1P => trehalose (module M00565, partly present)
Step 1: D-Glucose 1-phosphate => ADP-glucose. Reaction R00948 (glgC), as in step 3 of module M00854.
Step 2: ADP-glucose => Amylose. Reaction R02421 (glgA), as in step 4 of module M00854.
Step 3: Amylose => Starch. Reaction R02110 (glgB), as in step 5 of module M00854.
Step 4: Starch => Maltodextrin. Reaction R11261. No gene is listed for this step.
Step 5: Maltodextrin <=> 1-alpha-D-[(1->4)-alpha-D-Glucosyl](n-1)-alpha-D-glucopyranoside (R01824, EC 5.4.99.15). Catalysed by (1->4)-alpha-D-glucan 1-alpha-D-glucosylmutase: treY (P0H77_16960).
Step 6: 1-alpha-D-[(1->4)-alpha-D-Glucosyl](n-1)-alpha-D-glucopyranoside => alpha,alpha-Trehalose. 1-alpha-D-[(1->4)-alpha-D-Glucosyl](n-1)-alpha-D-glucopyranoside + H2O <=> alpha,alpha-Trehalose + Maltodextrin (R11256, EC 3.2.1.141). Catalysed by maltooligosyltrehalose trehalohydrolase: treZ (P0H77_16965).

## Further reactions
- D-Glucose => D-Glucose 6-phosphate. ATP + D-Glucose <=> ADP + D-Glucose 6-phosphate (R00299, EC 2.7.1.2). Catalysed by glucokinase: glk (P0H77_15250).
- alpha,alpha-Trehalose => D-Glucose. alpha,alpha-Trehalose + H2O <=> 2 D-Glucose (R00010, EC 3.2.1.28). Catalysed by alpha,alpha-trehalase: P0H77_01415, P0H77_12455.
- beta-D-Glucose 1-phosphate <=> D-Glucose 6-phosphate (R11310, EC 5.4.2.6). Catalysed by beta-phosphoglucomutase: pgmB (P0H77_10275).
- D-Glucose 6-phosphate <=> D-Fructose 6-phosphate (R00771, EC 5.3.1.9). Catalysed by glucose-6-phosphate isomerase: pgi (P0H77_21285); glucose-6-phosphate isomerase, archaeal: P0H77_04300, P0H77_04305.
- UDP-glucose + D-Glucose 6-phosphate => alpha,alpha'-Trehalose 6-phosphate. UDP-glucose + alpha-D-Glucose 6-phosphate <=> UDP + alpha,alpha'-Trehalose 6-phosphate (R02737, EC 2.4.1.15). Catalysed by trehalose 6-phosphate synthase: otsA (P0H77_13120).
- alpha,alpha'-Trehalose 6-phosphate => D-Glucose + D-Glucose 6-phosphate. H2O + alpha,alpha'-Trehalose 6-phosphate <=> D-Glucose + D-Glucose 6-phosphate (R00837, EC 3.2.1.122, 3.2.1.93). Catalysed by trehalose-6-phosphate hydrolase: treC (P0H77_03070), P0H77_19480; maltose-6'-phosphate glucosidase: P0H77_00105, P0H77_15815.
- alpha,alpha'-Trehalose 6-phosphate => alpha,alpha-Trehalose. alpha,alpha'-Trehalose 6-phosphate + H2O <=> alpha,alpha-Trehalose + Orthophosphate (R02778, EC 3.1.3.12). Catalysed by trehalose 6-phosphate phosphatase: otsB (P0H77_13125).
- alpha,alpha-Trehalose => alpha,alpha'-Trehalose 6-phosphate. alpha,alpha-Trehalose + Protein N(pi)-phospho-L-histidine <=> alpha,alpha'-Trehalose 6-phosphate + Protein histidine (R02780, EC 2.7.1.201). Catalysed by sugar PTS system EIIA component: crr (P0H77_15375); trehalose PTS system EIIBC or EIIBCA component: treB (P0H77_03075).
- Cellobiose => D-Glucose. Cellobiose + H2O <=> 2 D-Glucose (R00306, EC 3.2.1.21). Catalysed by beta-glucosidase: bglX (P0H77_14300).
- Cellobiose => 6-Phospho-beta-D-glucosyl-(1,4)-D-glucose. Protein N(pi)-phospho-L-histidine + Cellobiose <=> Protein histidine + 6-Phospho-beta-D-glucosyl-(1,4)-D-glucose (R11172, EC 2.7.1.205). Catalysed by cellobiose PTS system EIIA component: P0H77_00220, chbA (P0H77_09955), P0H77_21555; cellobiose PTS system EIIB component: P0H77_00235, P0H77_09930, P0H77_09945, P0H77_14165, P0H77_18115, P0H77_21550; cellobiose PTS system EIIC component: P0H77_00230, P0H77_03620, P0H77_04315, P0H77_08230, chbC (P0H77_09935), chbC (P0H77_09950), P0H77_14160, P0H77_14170, P0H77_15080, P0H77_17500, P0H77_18120, P0H77_21545, P0H77_22505.
- 6-Phospho-beta-D-glucosyl-(1,4)-D-glucose => D-Glucose 6-phosphate + D-Glucose. 6-Phospho-beta-D-glucosyl-(1,4)-D-glucose + H2O <=> D-Glucose + D-Glucose 6-phosphate (R00839, EC 3.2.1.86). Catalysed by 6-phospho-beta-glucosidase: P0H77_09965, P0H77_21540, P0H77_22500; 6-phospho-beta-glucosidase: P0H77_00225, P0H77_04310, P0H77_08225, P0H77_11635, P0H77_15580, P0H77_16875, P0H77_17495, P0H77_17795.
- Cellodextrin => Cellobiose + D-Glucose. Cellodextrin + (n-2) H2O <=> (n-2) D-Glucose + Cellobiose (R02887, EC 3.2.1.21). Catalysed by beta-glucosidase: bglX.
- Starch <=> Dextrin + Maltose (R02112, EC 3.2.1.1). Catalysed by alpha-amylase: P0H77_01135, amyA (P0H77_13330).
- Maltose => D-Glucose. Maltose + H2O <=> 2 D-Glucose (R00028, EC 3.2.1.20). Catalysed by alpha-glucosidase: malZ (P0H77_05860).
- Maltose => Maltose 6'-phosphate. Protein N(pi)-phospho-L-histidine + Maltose <=> Protein histidine + Maltose 6'-phosphate (R04111, EC 2.7.1.208). Catalysed by alpha-glucoside PTS system EIICB component: P0H77_00100; sugar PTS system EIIA component: crr; maltose/glucose PTS system EIICB component: P0H77_08110, malX (P0H77_11610), P0H77_15810, P0H77_17205.
- Maltose 6'-phosphate => D-Glucose + D-Glucose 6-phosphate. H2O + Maltose 6'-phosphate <=> D-Glucose + D-Glucose 6-phosphate (R00838, EC 3.2.1.122). Catalysed by maltose-6'-phosphate glucosidase: P0H77_00105, P0H77_15815.
- Maltose => D-Glucose + Amylose. Amylose + n D-Glucose <=> n Maltose (R05196, EC 2.4.1.25). Catalysed by 4-alpha-glucanotransferase: malQ.
- Maltodextrin => Maltose. Maltodextrin + H2O <=> Maltose (R11262, EC 3.2.1.1). Catalysed by alpha-amylase: P0H77_01135, amyA.
- Sucrose => D-Glucose + D-Fructose. Sucrose + H2O <=> D-Fructose + D-Glucose (R00801, EC 3.2.1.20). Catalysed by alpha-glucosidase: malZ.
- D-Fructose => D-Fructose 6-phosphate. ATP + D-Fructose <=> ADP + D-Fructose 6-phosphate (R00760, EC 2.7.1.4). Catalysed by fructokinase: mak (P0H77_05825), P0H77_21700.
- UDP-glucose => Cellulose. UDP-glucose + Cellulose <=> UDP + Cellulose (R02889, EC 2.4.1.12). Catalysed by cellulose synthase (UDP-forming): bcsA (P0H77_01325).
- beta-D-Glucoside => D-Glucose. beta-D-Glucoside + H2O <=> D-Glucose + ROH (R03527, EC 3.2.1.21). Catalysed by beta-glucosidase: bglX.

## Compounds on the reference map, across all species
UDP-glucose; D-Glucose; D-Fructose 6-phosphate; Sucrose; D-Glucose 6-phosphate; D-Fructose; D-Glucose 1-phosphate; Cellobiose; Maltose; Isomaltose; Starch; Dextran; GDP-glucose; ADP-glucose; CDP-glucose; beta-D-Glucose 1-phosphate; alpha,alpha'-Trehalose 6-phosphate; Amylose; Dextrin; Cellulose; beta-D-Glucoside; 1,3-beta-D-Glucan; Cyclomaltodextrin; alpha,alpha-Trehalose; alpha-D-Glucose 1,6-bisphosphate; Levanbiose; Cellodextrin; Maltodextrin; Sucrose 6'-phosphate; Maltose 6'-phosphate; (2,1-beta-D-Fructosyl)n; 6-Phospho-beta-D-glucosyl-(1,4)-D-glucose; 3-Ketosucrose; Levan; 1-alpha-D-[(1->4)-alpha-D-Glucosyl](n-1)-alpha-D-glucopyranoside; Sucrose 6-phosphate; alpha-Maltose 1-phosphate

## Modules complete in this genome
- Glycogen degradation, glycogen => glucose-6P (M00855)
- Glycogen biosynthesis, glucose-1P => glycogen/starch (M00854)

## Related pathways
- Glycolysis / Gluconeogenesis; Mycolic acid biosynthesis; Amino sugar and nucleotide sugar metabolism
